Arginine and proline metabolism in Bacillus methanolicus MGA3
Subsystem of EMBL GEMs Bacillus methanolicus MGA3, a genome-scale metabolic model of Bacillus methanolicus MGA3. It holds 26 reactions and 28 genes.
The model file names no subsystems; reactions are grouped by the subsystem or pathway that their identifiers have in BiGG, VMH, KEGG or MetaCyc, so a group may be only a fragment of its pathway.

reaction | equation | compartment | EC | gene rule | PMID
Acetylornithine deacetylase | N2-Acetyl-L-ornithine + H2O => Acetate + Ornithine | cytosol | 3.5.1.16 | - | -
Ornithine transaminase | 2-Oxoglutarate + Ornithine => L-Glutamate + L-Glutamate 5-semialdehyde | cytosol | 2.6.1.13 | WP_003349589.1 | -
L-glutamate 5-semialdehyde dehydratase (spontaneous) | L-Glutamate 5-semialdehyde => 1-Pyrroline-5-carboxylate + H+ + H2O | cytosol | - | none (spontaneous) | -
1-pyrroline-5-carboxylate dehydrogenase | 1-Pyrroline-5-carboxylate + 2 H2O + NAD+ => L-Glutamate + H+ + NADH | cytosol | 1.5.1.12 | WP_003348377.1 | -
N-acetylglutamate synthase | Acetyl-CoA + L-Glutamate => N-Acetyl-L-glutamate + CoA + H+ | cytosol | 2.3.1.1 | WP_004433567.1 | -
Acetylglutamate kinase | N-Acetyl-L-glutamate + ATP => N-Acetyl-L-glutamyl 5-phosphate + ADP | cytosol | 2.7.2.8 | WP_004433569.1 | -
N-acetyl-g-glutamyl-phosphate reductase | N-Acetyl-L-glutamate 5-semialdehyde + NADP+ + Phosphate <=> N-Acetyl-L-glutamyl 5-phosphate + H+ + NADPH | cytosol | 1.2.1.38 | WP_038502064.1 | -
Acetylornithine transaminase | N2-Acetyl-L-ornithine + 2-Oxoglutarate <=> N-Acetyl-L-glutamate 5-semialdehyde + L-Glutamate | cytosol | 2.6.1.11 | WP_004433571.1 | -
Glutamate 5-kinase | ATP + L-Glutamate => ADP + L-Glutamate 5-phosphate | cytosol | 2.7.2.11 | WP_004434355.1 | -
Glutamate-5-semialdehyde dehydrogenase | L-Glutamate 5-phosphate + H+ + NADPH => L-Glutamate 5-semialdehyde + NADP+ + Phosphate | cytosol | 1.2.1.41 | WP_004434353.1 | -
Pyrroline-5-carboxylate reductase | 1-Pyrroline-5-carboxylate + 2 H+ + NADPH => NADP+ + L-Proline | cytosol | 1.5.1.2 | WP_004435486.1 or WP_004435862.1 | -
Adenosylmethionine decarboxylase | S-Adenosyl-L-methionine + H+ => S-Adenosylmethioninamine + CO2 | cytosol | 4.1.1.50 | WP_003347488.1 | -
Spermidine synthase | S-Adenosylmethioninamine + Putrescine => 5-Methylthioadenosine + H+ + Spermidine | cytosol | 2.5.1.16 | WP_003346886.1 | -
Methylthioadenosine nucleosidase | 5-Methylthioadenosine + H2O => 5-Methylthio-D-ribose + Adenine | cytosol | 3.2.2.9 | WP_004435906.1 | -
5-methylthioribose kinase | 5-Methylthio-D-ribose + ATP => ADP + H+ + 5-Methylthio-5-deoxy-D-ribose 1-phosphate | cytosol | 2.7.1.100 | WP_003349741.1 or WP_004433763.1 | -
5-methylthioribose-1-phosphate isomerase | 5-Methylthio-5-deoxy-D-ribose 1-phosphate <=> 5-Methylthio-5-deoxy-D-ribulose 1-phosphate | cytosol | 5.3.1.23 | WP_004433811.1 | -
5-Methylthio-5-deoxy-D-ribulose 1-phosphate dehydratase | 5-Methylthio-5-deoxy-D-ribulose 1-phosphate => H2O + 2,3-diketo-5-methylthio-1-phosphopentane | cytosol | 4.2.1.109 | WP_004433772.1 | -
Argininosuccinate synthase | L-Aspartate + ATP + L-Citrulline => AMP + N(omega)-(L-Arginino)succinate + H+ + Diphosphate | cytosol | 6.3.4.5 | WP_003347419.1 | -
Argininosuccinate lyase | N(omega)-(L-Arginino)succinate <=> L-Arginine + Fumarate | cytosol | 4.3.2.1 | WP_003347420.1 | -
Arginine decarboxylase | L-Arginine + H+ => Agmatine + CO2 | cytosol | 4.1.1.19 | WP_003348775.1 | -
Agmatinase | Agmatine + H2O => Putrescine + Urea | cytosol | 3.5.3.11 | WP_003346884.1 | -
Putrescine Transaminase | 2-Oxoglutarate + Putrescine => 4-Aminobutanal + L-Glutamate | cytosol | 2.6.1.82 | - | -
Aminobutyraldehyde dehydrogenase | 4-Aminobutanal + H2O + NAD+ => 4-Aminobutanoate + 2 H+ + NADH | cytosol | 1.2.1.3 | WP_004434073.1 | -
Carbamoyl-phosphate synthase (glutamine-hydrolysing) | 2 ATP + L-Glutamine + H2O + Bicarbonate => 2 ADP + Carbamoyl phosphate + L-Glutamate + 2 H+ + Phosphate | cytosol | 6.3.5.5 | (WP_003348933.1 and WP_003348935.1) or (WP_004433573.1 and WP_004433574.1) | -
Succinate-semialdehyde dehydrogenase (NAD) | H2O + NAD+ + Succinic semialdehyde => 2 H+ + NADH + Succinate | cytosol | 1.2.1.24 | WP_004433737.1 or WP_038502010.1 | -
Succinate-semialdehyde dehydrogenase (NADP) | H2O + NADP+ + Succinic semialdehyde => 2 H+ + NADPH + Succinate | cytosol | 1.2.1.79 | WP_004433737.1 or WP_038502010.1 | -